Lipid metabolism > lipid degradation > phospholipase activities > phospholipase A2 activities > phospholipase A2 (pPLA2-I)
Setaria viridis, MapMan bin assignment (PLAZA 5.0)

Identifier: 5.7.2.2.2
Parent bin: Lipid metabolism > lipid degradation > phospholipase activities > phospholipase A2 activities

Genes assigned to this bin (1):
- LOC117843471 (phospholipase A I)
